# Amino acid metabolism > degradation > lysine > piperideine-6-carboxylate dehydrogenase

Organism: Allium sativum
Source: MapMan bin assignment (PLAZA 5.0)

Genes assigned to this bin (1):
- Asa6G00836

Identifier: 4.2.4.2
Parent bin: Amino acid metabolism > degradation > lysine
